EMBL GEMs Microbulbifer agarilyticus GP101: Exchange and demand reactions
Organism: Microbulbifer agarilyticus GP101
145 reactions.

Boundary reactions, extracellular space, both ways: D-Glucose; H2O; 2-Dehydro-D-gluconate; H+; 2-Phosphoglycolate; L-Leucine; 3 Hydroxyphenylacetic acid; 3-Methylbutanoic acid; 4-Hydroxybenzaldehyde; L-Alanine; Chloride; Dextrin; Starch; L-Arabinose; 4-Aminobutanoate; Acetaldehyde; Acetate; Choline; Phosphate; Ammonium; Adenine; L-Malate; L-Asparagine; D-Alanine; Glycine; L-Serine; L-Arginine; Maltose; Maltotriose; Starch n=1200 repeat units (300 repeat units amylose, 900 repeat units amylopectin, corresponds to potatoe starch); Amylose (n=300 repeat units, alpha-1,4-glc); Fe3+; L-Lysine; Arsenite; Arsenate; Potassium; L-Proline; Methanol; Butanol; Butyrate (n-C4:0); Benzyl alcohol; Benzoate; Calcium; 1,5-Diaminopentane; Choline sulfate; Citrate; Magnesium; Mn2+; Co2+; Zinc; Formate; Cold adapted KDO(2)-lipid (A); Oxalate; CO2; Cytosine; Cu2+; Cu+; O2; L-Glutamate; Decanoate (n-C10:0); Dodecanoate (n-C12:0); 2-Dehydro-3-deoxy-D-gluconate; Deoxyribose; D-Serine; D-Galacturonate; Hexadecanoate (n-C16:0); Hexadecenoate (n-C16:1); Octadecanoate (n-C18:0); Octadecenoate (n-C18:1); Tetradecanoate (n-C14:0); Ethanolamine; Ethanol; H2; Fe2+; Fe(III)dicitrate; Enterochelin; Fe-enterobactin; Folate; D-Fructose; Sn-Glycero-3-phosphocholine; Sn-Glycero-3-phospho-1-inositol; Glycerophosphoserine; D-Galactose; D-Galactonate; Reduced glutathione; D-Glucuronate; Glycerol 3-phosphate; Glycine betaine; Glycogen (n=1500 repeat units) (glc alpha 1,4/6 glc); Glycerol; Oxidized glutathione; Hydrogen peroxide; Guanine; Hydrogen sulfide; Hypoxanthine; Taurine; L-Isoleucine; Myo-Inositol; KDO(2)-lipid IV(A); Lactose; KDO(2)-lipid (A); L-Lactate; Laminaribiose; Laminarin (n=30 repeat units, beta -1,3 glc); Maltoheptaose; Melibiose; Molybdate; Undecaprenyl diphosphate; NMN; Nitrite; N Ribosylnicotinamide C11H15N2O5; Nitrate; Undecaprenyl diphosphate galactose-rhamnose-mannose-abequose-acetyl; Octanoate (n-C8:0); Phenylacetic acid; Propionate (n-C3:0); 1-Propanol; L-Prolinylglycine; Pullulan (n=1200 repeat units, alpha-1,4 and alph-1,6 bounds); Pyridoxine; Pyruvate; Sulfate; Spermidine; D-Ribose; Salmochelin-S4-Fe-III; Salmochelin-S4; D-Sorbitol; Sulfite; Sulfur; Toluene; Trehalose; Thiosulfate; Tetradecenoate (n-C14:1); Undecaprenyl phosphate; Xylan (12 backbone units, 3 glcur side chain); Xylan (4 backbone units, 1 glcur side chain); Xylan (8 backbone units, 2 glcur side chain); D-Xylose.

Boundary reactions, cytosol, leaves the system: 2-Octaprenyl-6-hydroxyphenol; 4-Hydroxy-benzyl alcohol; 5'-deoxyribose; Bis-molybdopterin guanine dinucleotide; Heme O; Lipoate (protein bound); Siroheme.